Organism: Salinibacterium xinjiangense. Proteins placed by automatic annotation (unreviewed entries).

Other members. Genes: SAMN06296378_0677 (A0A2C8Z2N4)

Pathway: phytoene biosynthesis (carotenoid biosynthesis) in Salinibacterium xinjiangense.
